Regulon: GSVIVG01031341001 targets (part 1 of 2)
Species: Vitis vinifera
Database: PlantRegMap
Method: promoter scan with the factor's binding motif, no further support

Genes with the motif in their promoter (1759):
GSVIVG01016395001, GSVIVG01019103001, GSVIVG01030984001, GSVIVG01027193001, GSVIVG01008402001, GSVIVG01027397001, GSVIVG01033748001, GSVIVG01033527001, GSVIVG01009364001, GSVIVG01027060001, GSVIVG01005104001, GSVIVG01009721001, GSVIVG01010019001, GSVIVG01023202001, GSVIVG01023862001, GSVIVG01020611001, GSVIVG01015401001, GSVIVG01004034001, GSVIVG01033043001, GSVIVG01020785001, GSVIVG01037791001, GSVIVG01004882001, GSVIVG01037717001, GSVIVG01008246001, GSVIVG01034990001,
GSVIVG01001437001, GSVIVG01005412001, GSVIVG01014857001, GSVIVG01033205001, GSVIVG01021015001, GSVIVG01001149001, GSVIVG01015588001, GSVIVG01029057001, GSVIVG01012680001, GSVIVG01038276001, GSVIVG01021328001, GSVIVG01005249001, GSVIVG01022141001, GSVIVG01022305001, GSVIVG01010341001, GSVIVG01030517001, GSVIVG01022954001, GSVIVG01001094001, GSVIVG01004010001, GSVIVG01026431001, GSVIVG01036123001, GSVIVG01011587001, GSVIVG01036089001, GSVIVG01015374001, GSVIVG01000943001,
GSVIVG01038732001, GSVIVG01010272001, GSVIVG01031517001, GSVIVG01027568001, GSVIVG01029122001, GSVIVG01023461001, GSVIVG01038705001, GSVIVG01014401001, GSVIVG01033208001, GSVIVG01014711001, GSVIVG01027415001, GSVIVG01010913001, GSVIVG01036204001, GSVIVG01006736001, GSVIVG01030701001, GSVIVG01024292001, GSVIVG01030259001, GSVIVG01013655001, GSVIVG01020165001, GSVIVG01009292001, GSVIVG01026050001, GSVIVG01009971001, GSVIVG01036279001, GSVIVG01027714001, GSVIVG01033059001,
GSVIVG01008152001, GSVIVG01028747001, GSVIVG01026787001, GSVIVG01033475001, GSVIVG01020798001, GSVIVG01034559001, GSVIVG01008457001, GSVIVG01009228001, GSVIVG01010765001, GSVIVG01020588001, GSVIVG01014999001, GSVIVG01006655001, GSVIVG01030075001, GSVIVG01015311001, GSVIVG01034022001, GSVIVG01029073001, GSVIVG01022026001, GSVIVG01011222001, GSVIVG01015313001, GSVIVG01026310001, GSVIVG01019973001, GSVIVG01001046001, GSVIVG01014262001, GSVIVG01030552001, GSVIVG01019989001,
GSVIVG01000569001, GSVIVG01020954001, GSVIVG01019957001, GSVIVG01016883001, GSVIVG01019457001, GSVIVG01008062001, GSVIVG01012812001, GSVIVG01012246001, GSVIVG01024698001, GSVIVG01025131001, GSVIVG01024410001, GSVIVG01008601001, GSVIVG01028256001, GSVIVG01034944001, GSVIVG01023196001, GSVIVG01022566001, GSVIVG01031783001, GSVIVG01013881001, GSVIVG01035486001, GSVIVG01016856001, GSVIVG01023312001, GSVIVG01036405001, GSVIVG01015852001, GSVIVG01033662001, GSVIVG01016802001,
GSVIVG01031651001, GSVIVG01021566001, GSVIVG01025648001, GSVIVG01028442001, GSVIVG01026873001, GSVIVG01019641001, GSVIVG01013716001, GSVIVG01023362001, GSVIVG01015222001, GSVIVG01033912001, GSVIVG01023944001, GSVIVG01001019001, GSVIVG01017005001, GSVIVG01008541001, GSVIVG01017134001, GSVIVG01035912001, GSVIVG01033268001, GSVIVG01033285001, GSVIVG01032198001, GSVIVG01025557001, GSVIVG01016276001, GSVIVG01003358001, GSVIVG01015239001, GSVIVG01002790001, GSVIVG01025834001,
GSVIVG01000140001, GSVIVG01037101001, GSVIVG01008058001, GSVIVG01033963001, GSVIVG01022543001, GSVIVG01018618001, GSVIVG01013271001, GSVIVG01029798001, GSVIVG01011015001, GSVIVG01022661001, GSVIVG01029383001, GSVIVG01005213001, GSVIVG01022657001, GSVIVG01015087001, GSVIVG01028542001, GSVIVG01014217001, GSVIVG01017937001, GSVIVG01001443001, GSVIVG01017291001, GSVIVG01020051001, GSVIVG01030680001, GSVIVG01031678001, GSVIVG01030516001, GSVIVG01020231001, GSVIVG01026947001,
GSVIVG01020783001, GSVIVG01016576001, GSVIVG01034098001, GSVIVG01029455001, GSVIVG01003665001, GSVIVG01007729001, GSVIVG01026642001, GSVIVG01036552001, GSVIVG01027834001, GSVIVG01021959001, GSVIVG01033531001, GSVIVG01009348001, GSVIVG01022033001, GSVIVG01037628001, GSVIVG01032263001, GSVIVG01014346001, GSVIVG01035188001, GSVIVG01026244001, GSVIVG01035581001, GSVIVG01003351001, GSVIVG01026995001, GSVIVG01022030001, GSVIVG01008539001, GSVIVG01029183001, GSVIVG01012762001,
GSVIVG01001805001, GSVIVG01016239001, GSVIVG01034527001, GSVIVG01016380001, GSVIVG01008200001, GSVIVG01030106001, GSVIVG01020050001, GSVIVG01001771001, GSVIVG01016879001, GSVIVG01032312001, GSVIVG01010109001, GSVIVG01012654001, GSVIVG01030333001, GSVIVG01027156001, GSVIVG01022490001, GSVIVG01037538001, GSVIVG01037270001, GSVIVG01016250001, GSVIVG01027763001, GSVIVG01036919001, GSVIVG01019115001, GSVIVG01020536001, GSVIVG01018219001, GSVIVG01025502001, GSVIVG01022527001,
GSVIVG01016169001, GSVIVG01013458001, GSVIVG01014410001, GSVIVG01016617001, GSVIVG01001828001, GSVIVG01014151001, GSVIVG01009708001, GSVIVG01022411001, GSVIVG01020848001, GSVIVG01035092001, GSVIVG01028341001, GSVIVG01026871001, GSVIVG01017696001, GSVIVG01021468001, GSVIVG01021602001, GSVIVG01024685001, GSVIVG01032057001, GSVIVG01009181001, GSVIVG01018379001, GSVIVG01005871001, GSVIVG01030990001, GSVIVG01010871001, GSVIVG01036545001, GSVIVG01037297001, GSVIVG01010052001,
GSVIVG01018256001, GSVIVG01011165001, GSVIVG01026725001, GSVIVG01034412001, GSVIVG01016564001, GSVIVG01016673001, GSVIVG01005090001, GSVIVG01012807001, GSVIVG01027789001, GSVIVG01015123001, GSVIVG01011872001, GSVIVG01033453001, GSVIVG01010974001, GSVIVG01026605001, GSVIVG01013851001, GSVIVG01032765001, GSVIVG01008077001, GSVIVG01022142001, GSVIVG01012857001, GSVIVG01010446001, GSVIVG01006806001, GSVIVG01028481001, GSVIVG01033904001, GSVIVG01020561001, GSVIVG01025513001,
GSVIVG01012731001, GSVIVG01011116001, GSVIVG01019975001, GSVIVG01027373001, GSVIVG01017698001, GSVIVG01025297001, GSVIVG01028764001, GSVIVG01007239001, GSVIVG01017534001, GSVIVG01017142001, GSVIVG01033714001, GSVIVG01011942001, GSVIVG01023655001, GSVIVG01017189001, GSVIVG01035504001, GSVIVG01017814001, GSVIVG01022229001, GSVIVG01031529001, GSVIVG01025284001, GSVIVG01035238001, GSVIVG01023118001, GSVIVG01017143001, GSVIVG01038655001, GSVIVG01001181001, GSVIVG01016812001,
GSVIVG01010584001, GSVIVG01021238001, GSVIVG01029250001, GSVIVG01027150001, GSVIVG01028887001, GSVIVG01033418001, GSVIVG01035363001, GSVIVG01025407001, GSVIVG01009893001, GSVIVG01028064001, GSVIVG01038363001, GSVIVG01009374001, GSVIVG01032044001, GSVIVG01001678001, GSVIVG01018031001, GSVIVG01001304001, GSVIVG01023344001, GSVIVG01009354001, GSVIVG01025388001, GSVIVG01031111001, GSVIVG01003825001, GSVIVG01030626001, GSVIVG01012721001, GSVIVG01032959001, GSVIVG01030191001,
GSVIVG01025428001, GSVIVG01018921001, GSVIVG01017908001, GSVIVG01018450001, GSVIVG01000108001, GSVIVG01020720001, GSVIVG01012218001, GSVIVG01020616001, GSVIVG01002272001, GSVIVG01017925001, GSVIVG01035556001, GSVIVG01014414001, GSVIVG01034854001, GSVIVG01026444001, GSVIVG01027667001, GSVIVG01035166001, GSVIVG01032561001, GSVIVG01024041001, GSVIVG01025065001, GSVIVG01034679001, GSVIVG01003617001, GSVIVG01019921001, GSVIVG01009889001, GSVIVG01001773001, GSVIVG01002880001,
GSVIVG01000400001, GSVIVG01019003001, GSVIVG01026910001, GSVIVG01025209001, GSVIVG01008057001, GSVIVG01002062001, GSVIVG01023089001, GSVIVG01003278001, GSVIVG01009290001, GSVIVG01016353001, GSVIVG01009078001, GSVIVG01008323001, GSVIVG01035692001, GSVIVG01034219001, GSVIVG01009226001, GSVIVG01021560001, GSVIVG01011112001, GSVIVG01016703001, GSVIVG01032681001, GSVIVG01031841001, GSVIVG01020679001, GSVIVG01011036001, GSVIVG01037249001, GSVIVG01003714001, GSVIVG01003274001,
GSVIVG01009972001, GSVIVG01002531001, GSVIVG01034242001, GSVIVG01028646001, GSVIVG01026079001, GSVIVG01001173001, GSVIVG01027189001, GSVIVG01027207001, GSVIVG01021149001, GSVIVG01029063001, GSVIVG01037826001, GSVIVG01031702001, GSVIVG01015491001, GSVIVG01031731001, GSVIVG01033156001, GSVIVG01029173001, GSVIVG01000111001, GSVIVG01003422001, GSVIVG01036479001, GSVIVG01032766001, GSVIVG01036116001, GSVIVG01027446001, GSVIVG01013115001, GSVIVG01015252001, GSVIVG01028935001,
GSVIVG01003132001, GSVIVG01013261001, GSVIVG01018982001, GSVIVG01024252001, GSVIVG01014321001, GSVIVG01012063001, GSVIVG01026906001, GSVIVG01020479001, GSVIVG01025722001, GSVIVG01031593001, GSVIVG01023129001, GSVIVG01018482001, GSVIVG01017480001, GSVIVG01031622001, GSVIVG01011327001, GSVIVG01036100001, GSVIVG01013339001, GSVIVG01025301001, GSVIVG01006785001, GSVIVG01018725001, GSVIVG01021255001, GSVIVG01035437001, GSVIVG01016141001, GSVIVG01022962001, GSVIVG01013165001,
GSVIVG01015152001, GSVIVG01009214001, GSVIVG01030697001, GSVIVG01001753001, GSVIVG01033650001, GSVIVG01012489001, GSVIVG01019952001, GSVIVG01024852001, GSVIVG01001156001, GSVIVG01030135001, GSVIVG01008584001, GSVIVG01011586001, GSVIVG01015125001, GSVIVG01009802001, GSVIVG01013442001, GSVIVG01005992001, GSVIVG01005293001, GSVIVG01032639001, GSVIVG01021852001, GSVIVG01034716001, GSVIVG01009186001, GSVIVG01001641001, GSVIVG01013258001, GSVIVG01003220001, GSVIVG01021200001,
GSVIVG01009880001, GSVIVG01006947001, GSVIVG01034756001, GSVIVG01007116001, GSVIVG01000839001, GSVIVG01018732001, GSVIVG01024036001, GSVIVG01020538001, GSVIVG01020762001, GSVIVG01038565001, GSVIVG01024116001, GSVIVG01020406001, GSVIVG01017301001, GSVIVG01013732001, GSVIVG01009183001, GSVIVG01019377001, GSVIVG01015557001, GSVIVG01009033001, GSVIVG01025214001, GSVIVG01036470001, GSVIVG01013661001, GSVIVG01029030001, GSVIVG01032180001, GSVIVG01021006001, GSVIVG01016953001,
GSVIVG01027085001, GSVIVG01032651001, GSVIVG01011881001, GSVIVG01033459001, GSVIVG01006976001, GSVIVG01025188001, GSVIVG01015232001, GSVIVG01014866001, GSVIVG01001215001, GSVIVG01031310001, GSVIVG01014444001, GSVIVG01024315001, GSVIVG01017172001, GSVIVG01012227001, GSVIVG01037653001, GSVIVG01018796001, GSVIVG01006627001, GSVIVG01026784001, GSVIVG01028797001, GSVIVG01022665001, GSVIVG01022551001, GSVIVG01021851001, GSVIVG01036971001, GSVIVG01037157001, GSVIVG01031649001,
GSVIVG01001061001, GSVIVG01015870001, GSVIVG01025756001, GSVIVG01022938001, GSVIVG01028647001, GSVIVG01029120001, GSVIVG01013433001, GSVIVG01013705001, GSVIVG01032531001, GSVIVG01007522001, GSVIVG01034068001, GSVIVG01028466001, GSVIVG01015577001, GSVIVG01024912001, GSVIVG01029848001, GSVIVG01018836001, GSVIVG01033389001, GSVIVG01011326001, GSVIVG01010589001, GSVIVG01017538001, GSVIVG01010319001, GSVIVG01003567001, GSVIVG01031322001, GSVIVG01036343001, GSVIVG01007759001,
GSVIVG01038639001, GSVIVG01011564001, GSVIVG01035401001, GSVIVG01034988001, GSVIVG01009639001, GSVIVG01017889001, GSVIVG01024086001, GSVIVG01000891001, GSVIVG01018076001, GSVIVG01004835001, GSVIVG01021120001, GSVIVG01028465001, GSVIVG01021568001, GSVIVG01019586001, GSVIVG01007704001, GSVIVG01011259001, GSVIVG01017012001, GSVIVG01038249001, GSVIVG01029840001, GSVIVG01035514001, GSVIVG01035256001, GSVIVG01021226001, GSVIVG01034321001, GSVIVG01019051001, GSVIVG01016348001,
GSVIVG01023221001, GSVIVG01016502001, GSVIVG01007642001, GSVIVG01032394001, GSVIVG01032616001, GSVIVG01011764001, GSVIVG01020802001, GSVIVG01026419001, GSVIVG01005932001, GSVIVG01026484001, GSVIVG01007701001, GSVIVG01015501001, GSVIVG01009946001, GSVIVG01018926001, GSVIVG01001782001, GSVIVG01013992001, GSVIVG01010231001, GSVIVG01035050001, GSVIVG01029963001, GSVIVG01033326001, GSVIVG01033747001, GSVIVG01023959001, GSVIVG01010670001, GSVIVG01008406001, GSVIVG01010741001,
GSVIVG01030002001, GSVIVG01034635001, GSVIVG01026074001, GSVIVG01036696001, GSVIVG01038168001, GSVIVG01020546001, GSVIVG01025084001, GSVIVG01011478001, GSVIVG01032809001, GSVIVG01026372001, GSVIVG01001086001, GSVIVG01014284001, GSVIVG01029954001, GSVIVG01038750001, GSVIVG01028540001, GSVIVG01001486001, GSVIVG01018606001, GSVIVG01023965001, GSVIVG01032037001, GSVIVG01010840001, GSVIVG01018275001, GSVIVG01013377001, GSVIVG01008912001, GSVIVG01017687001, GSVIVG01016048001,
GSVIVG01004940001, GSVIVG01012224001, GSVIVG01009043001, GSVIVG01021582001, GSVIVG01028929001, GSVIVG01001790001, GSVIVG01000576001, GSVIVG01016257001, GSVIVG01000124001, GSVIVG01004715001, GSVIVG01010456001, GSVIVG01032382001, GSVIVG01016053001, GSVIVG01028450001, GSVIVG01026296001, GSVIVG01028645001, GSVIVG01008516001, GSVIVG01001837001, GSVIVG01024811001, GSVIVG01037614001, GSVIVG01024582001, GSVIVG01001692001, GSVIVG01014001001, GSVIVG01031715001, GSVIVG01029356001,
GSVIVG01016815001, GSVIVG01034397001, GSVIVG01015704001, GSVIVG01019478001, GSVIVG01005316001, GSVIVG01007737001, GSVIVG01017064001, GSVIVG01027878001, GSVIVG01000651001, GSVIVG01036220001, GSVIVG01009163001, GSVIVG01009694001, GSVIVG01001439001, GSVIVG01026507001, GSVIVG01033216001, GSVIVG01034981001, GSVIVG01023643001, GSVIVG01033893001, GSVIVG01035688001, GSVIVG01001503001, GSVIVG01031727001, GSVIVG01030640001, GSVIVG01032955001, GSVIVG01017530001, GSVIVG01008405001,
GSVIVG01010096001, GSVIVG01029503001, GSVIVG01038796001, GSVIVG01029319001, GSVIVG01033199001, GSVIVG01032712001, GSVIVG01008662001, GSVIVG01000718001, GSVIVG01024305001, GSVIVG01037476001, GSVIVG01012231001, GSVIVG01013874001, GSVIVG01019415001, GSVIVG01022640001, GSVIVG01036663001, GSVIVG01024293001, GSVIVG01001140001, GSVIVG01036583001, GSVIVG01030167001, GSVIVG01011469001, GSVIVG01033785001, GSVIVG01009645001, GSVIVG01036771001, GSVIVG01014690001, GSVIVG01005341001,
GSVIVG01020354001, GSVIVG01013255001, GSVIVG01022096001, GSVIVG01004080001, GSVIVG01013346001, GSVIVG01027679001, GSVIVG01005975001, GSVIVG01036276001, GSVIVG01023110001, GSVIVG01008114001, GSVIVG01027821001, GSVIVG01017497001, GSVIVG01011066001, GSVIVG01033500001, GSVIVG01010599001, GSVIVG01029277001, GSVIVG01014778001, GSVIVG01002274001, GSVIVG01023836001, GSVIVG01012662001, GSVIVG01015201001, GSVIVG01018021001, GSVIVG01035605001, GSVIVG01036610001, GSVIVG01005676001,
GSVIVG01017251001, GSVIVG01035679001, GSVIVG01028938001, GSVIVG01021209001, GSVIVG01010180001, GSVIVG01018452001, GSVIVG01035661001, GSVIVG01013054001, GSVIVG01008982001, GSVIVG01032715001, GSVIVG01006634001, GSVIVG01035974001, GSVIVG01021507001, GSVIVG01017850001, GSVIVG01000141001, GSVIVG01031014001, GSVIVG01001997001, GSVIVG01019596001, GSVIVG01012778001, GSVIVG01022246001, GSVIVG01014299001, GSVIVG01025397001, GSVIVG01028106001, GSVIVG01037344001, GSVIVG01028366001,
GSVIVG01001442001, GSVIVG01025552001, GSVIVG01021089001, GSVIVG01010837001, GSVIVG01023645001, GSVIVG01038647001, GSVIVG01031737001, GSVIVG01025431001, GSVIVG01006056001, GSVIVG01024781001, GSVIVG01020733001, GSVIVG01032800001, GSVIVG01032590001, GSVIVG01035738001, GSVIVG01007885001, GSVIVG01038765001, GSVIVG01008520001, GSVIVG01031937001, GSVIVG01024246001, GSVIVG01030051001, GSVIVG01025800001, GSVIVG01019915001, GSVIVG01025247001, GSVIVG01007871001, GSVIVG01030870001,
GSVIVG01035123001, GSVIVG01013469001, GSVIVG01020729001, GSVIVG01009117001, GSVIVG01022118001, GSVIVG01003208001, GSVIVG01019136001, GSVIVG01028104001, GSVIVG01000026001, GSVIVG01027566001, GSVIVG01028248001, GSVIVG01027441001, GSVIVG01000889001, GSVIVG01013201001, GSVIVG01032389001, GSVIVG01015233001, GSVIVG01010628001, GSVIVG01019262001, GSVIVG01004820001, GSVIVG01011899001, GSVIVG01013855001, GSVIVG01028082001, GSVIVG01037719001, GSVIVG01027001001, GSVIVG01033033001,
GSVIVG01010839001, GSVIVG01022484001, GSVIVG01030543001, GSVIVG01024915001, GSVIVG01029211001, GSVIVG01035880001, GSVIVG01003820001, GSVIVG01008913001, GSVIVG01014371001, GSVIVG01018844001, GSVIVG01032986001, GSVIVG01003450001, GSVIVG01019685001, GSVIVG01033746001, GSVIVG01026866001, GSVIVG01001445001, GSVIVG01029033001, GSVIVG01037634001, GSVIVG01005842001, GSVIVG01007226001, GSVIVG01036964001, GSVIVG01033603001, GSVIVG01033971001, GSVIVG01025702001, GSVIVG01029796001,
GSVIVG01010429001, GSVIVG01018722001, GSVIVG01008696001, GSVIVG01026938001, GSVIVG01007872001, GSVIVG01005388001, GSVIVG01004107001, GSVIVG01037883001, GSVIVG01001211001, GSVIVG01025213001, GSVIVG01014445001, GSVIVG01031685001, GSVIVG01016881001, GSVIVG01037214001, GSVIVG01019154001, GSVIVG01034520001, GSVIVG01020181001, GSVIVG01004700001, GSVIVG01031211001, GSVIVG01030893001, GSVIVG01003848001, GSVIVG01004000001, GSVIVG01024988001, GSVIVG01021627001, GSVIVG01016071001,
GSVIVG01000078001, GSVIVG01031808001, GSVIVG01036822001, GSVIVG01011397001, GSVIVG01034389001, GSVIVG01010579001, GSVIVG01024419001, GSVIVG01027432001, GSVIVG01026489001, GSVIVG01034928001, GSVIVG01025189001, GSVIVG01004268001, GSVIVG01001160001, GSVIVG01009907001, GSVIVG01007666001, GSVIVG01007521001, GSVIVG01010187001, GSVIVG01018550001, GSVIVG01029213001, GSVIVG01035296001, GSVIVG01010986001, GSVIVG01020567001, GSVIVG01025236001, GSVIVG01015499001, GSVIVG01030810001,
GSVIVG01028411001, GSVIVG01001035001, GSVIVG01006809001, GSVIVG01035641001, GSVIVG01029085001, GSVIVG01024563001, GSVIVG01020116001, GSVIVG01038278001, GSVIVG01020842001, GSVIVG01034471001, GSVIVG01024122001, GSVIVG01030211001, GSVIVG01013720001, GSVIVG01036354001, GSVIVG01009234001, GSVIVG01000726001, GSVIVG01024404001, GSVIVG01003753001, GSVIVG01003566001, GSVIVG01026157001, GSVIVG01032718001, GSVIVG01022828001, GSVIVG01024168001, GSVIVG01010942001, GSVIVG01025139001,
GSVIVG01015200001, GSVIVG01020758001, GSVIVG01007832001, GSVIVG01012318001, GSVIVG01037022001, GSVIVG01030181001, GSVIVG01038546001, GSVIVG01026967001, GSVIVG01007804001, GSVIVG01035474001, GSVIVG01028597001, GSVIVG01019618001, GSVIVG01022124001, GSVIVG01031130001, GSVIVG01024580001, GSVIVG01009165001, GSVIVG01009236001, GSVIVG01019045001, GSVIVG01026586001, GSVIVG01012660001, GSVIVG01038792001, GSVIVG01006157001, GSVIVG01032164001, GSVIVG01019417001, GSVIVG01011376001
